Carbohydrate-active enzymes of one genome, by CAZy family (locus or protein name [GenBank protein]).
Glycoside Hydrolases (GH) in 53 proteins; GlycosylTransferases (GT) in 74 proteins; Polysaccharide Lyases (PL) in 1 proteins; Carbohydrate Esterases (CE) in 5 proteins; Carbohydrate-Binding Modules (CBM) in 8 proteins

GH1 (1): Sinme_2945 [AEG54652.1]
GH2 (2): Sinme_1896 [AEG53622.1]; Sinme_4169 [AEG55862.1]
GH3 (1): Sinme_1327 [AEG53074.1]
GH4 (3): Sinme_4182 [AEG55874.1]; Sinme_4441 [AEG56122.1]; Sinme_4177 [AEG55869.1]
GH13 (4): Sinme_0392 [AEG52157.1]; Sinme_4256 [AEG55947.1]; Sinme_2454 [AEG54170.1]; Sinme_4068 [AEG55764.1]
GH16 (3): Sinme_4635 [AEG56302.1]; Sinme_6059 [AEG57574.1]; Sinme_4657 [AEG56324.1]
GH19 (2): Sinme_0836 [AEG52594.1]; Sinme_5658 [AEG57216.1]
GH20 (1): Sinme_4878 [AEG56538.1]
GH23 (6): Sinme_2172 [AEG53892.1]; Sinme_2167 [AEG53887.1]; Sinme_1456 [AEG53201.1]; Sinme_5713 [AEG57263.1]; Sinme_0852 [AEG52607.1]; Sinme_5717 [AEG57267.1]
GH25 (3): Sinme_5026 [AEG56685.1]; Sinme_2176 [AEG53896.1]; Sinme_0579 [AEG52341.1]
GH26 (1): Sinme_3722 [AEG55425.1]
GH33 (1): Sinme_4022 [AEG55722.1]
GH42 (1): Sinme_4624 [AEG56291.1]
GH43+CBM91 (1): Sinme_1888 [AEG53615.1]
GH51 (1): Sinme_4665 [AEG56331.1]
GH63 (1): Sinme_4622 [AEG56289.1]
GH102 (1): Sinme_3341 [AEG55047.1]
GH103 (4): Sinme_3561 [AEG55266.1]; Sinme_2863 [AEG54570.1]; Sinme_2177 [AEG53897.1]; Sinme_3308 [AEG55014.1]
GH108 (1): Sinme_2294 [AEG54013.1]
GH127 (1): Sinme_4200 [AEG55892.1]
GH136 (1): Sinme_2295 [AEG54014.1]
GH144 (1): Sinme_2263 [AEG53983.1]
GH148 (1): Sinme_4405 [AEG56089.1]
GH154 (1): Sinme_5237 [AEG56855.1]
GH172 (1): Sinme_3939 [AEG55639.1]
GH176 (1): Sinme_4051 [AEG55748.1]
GHnc (2): Sinme_0371 [AEG52137.1]; Sinme_2358 [AEG54075.1]
GT1 (2): Sinme_4934 [AEG56594.1]; Sinme_4936 [AEG56596.1]
GT2 (21): Sinme_4632 [AEG56299.1]; Sinme_4642 [AEG56309.1]; Sinme_0386 [AEG52151.1]; Sinme_6326 [AEG57800.1]; Sinme_0754 [AEG52512.1]; Sinme_4633 [AEG56300.1]; Sinme_4631 [AEG56298.1]; Sinme_4818 [AEG56479.1]; Sinme_4849 [AEG56509.1]; Sinme_3724 [AEG55427.1]; Sinme_1464 [AEG53209.1]; Sinme_3787 [AEG55489.1]; Sinme_4294 [AEG55985.1]; Sinme_4404 [AEG56088.1]; Sinme_4848 [AEG56508.1]; Sinme_5178 [AEG56803.1]; Sinme_5185 [AEG56808.1]; Sinme_5191 [AEG56814.1]; Sinme_1988 [AEG53712.1]; Sinme_4640 [AEG56307.1]; Sinme_5126 [AEG56761.1]
GT2+GT4 (1): Sinme_4811 [AEG56472.1]
GT4 (20): Sinme_4402 [AEG56086.1]; Sinme_1467 [AEG53212.1]; Sinme_4947 [AEG56607.1]; Sinme_4935 [AEG56595.1]; Sinme_1465 [AEG53210.1]; Sinme_1030 [AEG52782.1]; Sinme_1027 [AEG52779.1]; Sinme_1466 [AEG53211.1]; Sinme_3930 [AEG55630.1]; Sinme_4401 [AEG56085.1]; Sinme_4691 [AEG56357.1]; Sinme_4813 [AEG56474.1]; Sinme_4820 [AEG56481.1]; Sinme_4823 [AEG56484.1]; Sinme_4949 [AEG56609.1]; Sinme_4957 [AEG56617.1]; Sinme_4965 [AEG56625.1]; Sinme_4966 [AEG56626.1]; Sinme_5190 [AEG56813.1]; Sinme_4050 [AEG55747.1]
GT5 (2): Sinme_2900 [AEG54607.1]; Sinme_4325 [AEG56014.1]
GT8 (1): Sinme_2801 [AEG54508.1]
GT8+GT107 (1): Sinme_1379 [AEG53126.1]
GT19 (1): Sinme_1310 [AEG53057.1]
GT20 (1): Sinme_5369 [AEG56972.1]
GT28 (1): Sinme_2156 [AEG53876.1]
GT30 (1): Sinme_0519 [AEG52281.1]
GT35 (1): Sinme_2897 [AEG54604.1]
GT45+GT93 (1): Sinme_5125 [AEG56760.1]
GT51 (7): Sinme_3508 [AEG55213.1]; Sinme_3263 [AEG54970.1]; Sinme_6272 [AEG57753.1]; Sinme_1122 [AEG52873.1]; Sinme_0721 [AEG52480.1]; Sinme_4904 [AEG56564.1]; Sinme_5561 [AEG57146.1]
GT73 (1): Sinme_5206 [AEG56828.1]
GT83 (2): Sinme_0753 [AEG52511.1]; Sinme_5204 [AEG56826.1]
GT84+GH189+GH94 (1): Sinme_3278 [AEG54985.1]
GT107 (2): Sinme_5109 [AEG56747.1]; Sinme_5127 [AEG56762.1]
GT119 (1): Sinme_2157 [AEG53877.1]
GTnc (3): Sinme_5181 [AEG56804.1]; Sinme_5209 [AEG56831.1]; Sinme_0548 [AEG52310.1]
PL1 (1): Sinme_4960 [AEG56620.1]
CE4 (3): Sinme_4917 [AEG56577.1]; Sinme_6325 [AEG57799.1]; Sinme_4549 [AEG56218.1]
CE9 (1): Sinme_3530 [AEG55235.1]
CE11 (1): Sinme_2147 [AEG53867.1]
CBM48+GH13 (4): Sinme_2898 [AEG54605.1]; Sinme_4456 [AEG56136.1]; Sinme_2902 [AEG54609.1]; Sinme_4457 [AEG56137.1]
CBM50 (3): Sinme_0915 [AEG52668.1]; Sinme_3378 [AEG55084.1]; Sinme_2857 [AEG54564.1]

Name of this entry: Sinorhizobium meliloti AK83.